# Protein export - Candidatus Sumerlaea chitinivorans
KEGG pathway schv03060
Organism: Candidatus Sumerlaea chitinivorans (Prokaryotes > Bacteria > Bacteria incertae sedis > Sumerlaea)
Projected from a reference pathway through KEGG orthologs, so not all of it need apply to this organism.
Class: Genetic Information Processing > Folding, sorting and degradation

The protein export is the active transport of proteins from the cytoplasm to the exterior of the cell, or to the periplasmic compartment in Gram-negative bacteria. The sec dependent pathway is the general protein export system that transports newly synthesized proteins into or across the cell membrane. The translocation channel is formed from a conserved trimeric membrane protein complex, called the Sec61/SecY complex. The twin-arginine translocation (Tat) pathway is another protein transport system that transports folded proteins in bacteria, archaea, and chloroplasts. Many Tat systems comprise three functionally different membrane proteins, TatA, TatB, and TatC, but TatA and TatE seem to have overlapping functions, with TatA having by far the more important role.

Genes
  BRCON_1448: Protein export cytoplasm protein SecA ATPase RNA helicase [K03070; EC 7.4.2.8]
  BRCON_1211: Preprotein translocase subunit SecE [K03073]
  BRCON_1007: Preprotein translocase subunit SecG [K03075]
  BRCON_0407: Preprotein translocase secY subunit [K03076]
  BRCON_0113: Signal peptidase I [K03100; EC 3.4.21.89]
  BRCON_0214: Signal peptidase I [K03100; EC 3.4.21.89]
  BRCON_0063: Lipoprotein signal peptidase [K03101; EC 3.4.23.36]
  BRCON_1773: Lipoprotein signal peptidase [K03101; EC 3.4.23.36]
  BRCON_0103: Signal recognition particle, subunit Ffh SRP54 [K03106; EC 3.6.5.4]
  BRCON_0488: receptor protein FtsY [K03110]
  BRCON_0869: sec-independent protein translocase protein TatA [K03116]
  BRCON_0870: sec-independent protein translocase protein TatC [K03118]
  BRCON_2659: Preprotein translocase subunit YajC [K03210]
  BRCON_2661: Protein-export membrane protein SecD [K12257]
